A KEGG organism pathway
Organism: Kosakonia styphnolobii (Prokaryotes > Bacteria > Enterobacteria > Kosakonia)
Derived from the reference map by orthology, which does not show that the pathway is active here.
Only part of this genome's gene assignments is listed here.

[Genes]
- folA (Q5705_12975): dihydrofolate reductase [K00287; EC 1.5.1.3]

The pathway described above: Folate transport and metabolism - Kosakonia styphnolobii
KEGG pathway ksy04981
Class: Organismal Systems > Digestive system
